L-methionine biosynthesis via salvage pathway in Hyphomonas neptunium ATCC 15444

Class: Amino-acid biosynthesis. Proteins placed by automatic annotation (unreviewed entries).

Sub-pathway: S-methyl-5-thio-alpha-D-ribose 1-phosphate from S-methyl-5'-thioadenosine (phosphorylase route)
Step 1 of 1: S-methyl-5'-thioadenosine phosphorylase (EC 2.4.2.28). Genes: mtaP (HNE_0354, Q0C5A9)
  S-methyl-5'-thioadenosine + phosphate = 5-(methylsulfanyl)-alpha-D-ribose 1-phosphate + adenine [RHEA:11852]
